Pyridoxal 5'-phosphate salvage in Striga asiatica

Class: Cofactor metabolism. Proteins placed by automatic annotation (unreviewed entries).

Sub-pathway: pyridoxal 5'-phosphate from pyridoxamine 5'-phosphate
Step 1 of 1: NAD(P)H-hydrate epimerase (EC 5.1.99.6). Genes: STAS_15060 (A0A5A7Q070)
  (6R)-NADHX = (6S)-NADHX [RHEA:32215]
  (6R)-NADPHX = (6S)-NADPHX [RHEA:32227]
Step 1 of 1: NAD(P)H-hydrate epimerase (EC 5.1.99.6). Genes: STAS_24508 (A0A5A7QQ97)
  (6R)-NADPHX = (6S)-NADPHX [RHEA:32227]
  (6R)-NADHX = (6S)-NADHX [RHEA:32215]

Not placed at a step:
Other members. Genes: STAS_13713 (A0A5A7PWR1)
